Solute transport > carrier-mediated transport > APC superfamily > NCS-2 family > solute transporter (NAT)
Lactuca sativa, MapMan bin assignment (PLAZA 5.0)

Identifier: 24.2.3.3.2
Parent bin: Solute transport > carrier-mediated transport > APC superfamily > NCS-2 family

Genes assigned to this bin (14):
- Lsat_1_v5_gn_0_47220
- Lsat_1_v5_gn_1_26421
- Lsat_1_v5_gn_2_95521
- Lsat_1_v5_gn_4_123061
- Lsat_1_v5_gn_4_72821
- Lsat_1_v5_gn_5_116940
- Lsat_1_v5_gn_5_123960
- Lsat_1_v5_gn_5_154341
- Lsat_1_v5_gn_5_16921
- Lsat_1_v5_gn_6_114160
- Lsat_1_v5_gn_6_41321
- Lsat_1_v5_gn_7_25121
- Lsat_1_v5_gn_8_159900
- Lsat_1_v5_gn_9_67321
